L-phenylalanine degradation in Anopheles sinensis

Class: Amino-acid degradation. Proteins placed by automatic annotation (unreviewed entries).

Sub-pathway: acetoacetate and fumarate from L-phenylalanine
Step 1 of 6: phenylalanine 4-monooxygenase (EC 1.14.16.1). Genes: ASIC015139 (A0A084WA49)
  (6R)-L-erythro-5,6,7,8-tetrahydrobiopterin + L-phenylalanine + O2 = (4aS,6R)-4a-hydroxy-L-erythro-5,6,7,8-tetrahydrobiopterin + L-tyrosine [RHEA:20273]
Step 2 of 6: tyrosine transaminase (EC 2.6.1.5); aromatic-amino-acid transaminase (EC 2.6.1.57). Genes: ASIC007645 (A0A084VQ68)
  L-tyrosine + 2-oxoglutarate = 3-(4-hydroxyphenyl)pyruvate + L-glutamate [RHEA:15093]
Step 4 of 6: homogentisate 1,2-dioxygenase (EC 1.13.11.5). Genes: ASIC006891 (A0A084VNK3)
  homogentisate + O2 = 4-maleylacetoacetate + H(+) [RHEA:15449]
Step 6 of 6: fumarylacetoacetase (EC 3.7.1.2). Genes: ASIC021209 (A0A084WRT2)
  4-fumarylacetoacetate + H2O = acetoacetate + fumarate + H(+) [RHEA:10244]
